A KEGG organism pathway
Organism: Pleionea litopenaei (Prokaryotes > Bacteria > other Gammaproteobacteria > Pleionea)
Projected from a reference pathway through KEGG orthologs, so not all of it need apply to this organism.

Genes:
* Q9312_05470: 16S ribosomal RNA [K01977]
* Q9312_09420: 16S ribosomal RNA [K01977]
* Q9312_05455: 23S ribosomal RNA [K01980]
* rrf (Q9312_05450): 5S ribosomal RNA [K01985]
* rrf (Q9312_09400): 5S ribosomal RNA [K01985]
* rpsA (Q9312_18800): 30S ribosomal protein S1 [K02945]
* rpsB (Q9312_17220): 30S ribosomal protein S2 [K02967]
* rpsC (Q9312_09175): 30S ribosomal protein S3 [K02982]
* rpsD (Q9312_09085): 30S ribosomal protein S4 [K02986]
* rpsE (Q9312_09120): 30S ribosomal protein S5 [K02988]
* rpsF (Q9312_07340): 30S ribosomal protein S6 [K02990]
* rpsG (Q9312_09305): 30S ribosomal protein S7 [K02992]
* rpsH (Q9312_09135): 30S ribosomal protein S8 [K02994]
* rpsI (Q9312_07205): 30S ribosomal protein S9 [K02996]
* rpsJ (Q9312_09210): 30S ribosomal protein S10 [K02946]
* rpsK (Q9312_09090): 30S ribosomal protein S11 [K02948]
* rpsL (Q9312_09310): 30S ribosomal protein S12 [K02950]
* rpsM (Q9312_09095): 30S ribosomal protein S13 [K02952]
* rpsN (Q9312_09140): 30S ribosomal protein S14 [K02954]
* rpsO (Q9312_15055): 30S ribosomal protein S15 [K02956]
* rpsP (Q9312_06790): 30S ribosomal protein S16 [K02959]
* rpsQ (Q9312_09160): 30S ribosomal protein S17 [K02961]
* rpsR (Q9312_07335): 30S ribosomal protein S18 [K02963]
* rpsS (Q9312_09185): 30S ribosomal protein S19 [K02965]
* rpsT (Q9312_01240): 30S ribosomal protein S20 [K02968]
* rpsU (Q9312_10225): 30S ribosomal protein S21 [K02970]
* rplA (Q9312_09335): 50S ribosomal protein L1 [K02863]
* rplB (Q9312_09190): 50S ribosomal protein L2 [K02886]
* rplC (Q9312_09205): 50S ribosomal protein L3 [K02906]
* rplD (Q9312_09200): 50S ribosomal protein L4 [K02926]
* rplE (Q9312_09145): 50S ribosomal protein L5 [K02931]
* rplF (Q9312_09130): 50S ribosomal protein L6 [K02933]
* rplI (Q9312_07330): 50S ribosomal protein L9 [K02939]
* rplJ (Q9312_09330): 50S ribosomal protein L10 [K02864]
* rplK (Q9312_09340): 50S ribosomal protein L11 [K02867]
* rplL (Q9312_09325): 50S ribosomal protein L7/L12 [K02935]
* rplM (Q9312_07210): 50S ribosomal protein L13 [K02871]
* rplN (Q9312_09155): 50S ribosomal protein L14 [K02874]
* rplO (Q9312_09110): 50S ribosomal protein L15 [K02876]
* rplP (Q9312_09170): 50S ribosomal protein L16 [K02878]
* rplQ (Q9312_09075): 50S ribosomal protein L17 [K02879]
* rplR (Q9312_09125): 50S ribosomal protein L18 [K02881]
* rplS (Q9312_06775): 50S ribosomal protein L19 [K02884]
* rplT (Q9312_19040): 50S ribosomal protein L20 [K02887]
* rplU (Q9312_01225): 50S ribosomal protein L21 [K02888]
* rplV (Q9312_09180): 50S ribosomal protein L22 [K02890]
* rplW (Q9312_09195): 50S ribosomal protein L23 [K02892]
* rplX (Q9312_09150): 50S ribosomal protein L24 [K02895]
* Q9312_17815: 50S ribosomal protein L25/general stress protein Ctc [K02897]
* rpmA (Q9312_01230): 50S ribosomal protein L27 [K02899]
* rpmB (Q9312_14730): 50S ribosomal protein L28 [K02902]
* rpmC (Q9312_09165): 50S ribosomal protein L29 [K02904]
* rpmD (Q9312_09115): 50S ribosomal protein L30 [K02907]
* rpmE (Q9312_14610): 50S ribosomal protein L31 [K02909]
* rpmF (Q9312_02040): 50S ribosomal protein L32 [K02911]
* rpmG (Q9312_14725): 50S ribosomal protein L33 [K02913]
* rpmH (Q9312_12470): 50S ribosomal protein L34 [K02914]
* rpmI (Q9312_19035): 50S ribosomal protein L35 [K02916]
* rpmJ (Q9312_09100): 50S ribosomal protein L36 [K02919]

The pathway described above: Ribosome - Pleionea litopenaei
KEGG pathway plei03010
Class: Genetic Information Processing > Translation
